Organism: Aerosticca soli. Proteins placed by automatic annotation (unreviewed entries).

Other members. Genes: efp (ALSL_1753, A0A2Z6E6D1)

Pathway: polypeptide chain elongation (protein biosynthesis) in Aerosticca soli.
